# Epstein-Barr virus infection - Hyaena hyaena (striped hyena)
KEGG pathway hhv05169
Organism: Hyaena hyaena (striped hyena) (Eukaryotes > Animals > Mammals > Carnivora)
Genes are placed on KEGG's reference pathway by orthology. The organism may not use every step.
Class: Human Diseases > Infectious disease: viral

Epstein-Barr virus (EBV) is a gamma-herpes virus that widely infects human populations predominantly at an early age but remains mostly asymptomatic. EBV has been linked to a wide spectrum of human malignancies, including nasopharyngeal carcinoma and other hematologic cancers, like Hodgkin's lymphoma, Burkitt's lymphoma (BL), B-cell immunoblastic lymphoma in HIV patients, and posttransplant-associated lymphoproliferative diseases.  EBV has the unique ability to establish life-long latent infection in primary human B lymphocytes. During latent infection, EBV expresses a small subset of genes, including 6 nuclear antigens (EBNA-1, -2, -3A, -3B, -3C, and -LP), 3 latent membrane proteins (LMP-1, -2A, and -2B), 2 small noncoding RNAs (EBER-1 and 2). On the basis of these latent gene expression, three different latency patterns associated with the types of cancers are recognized.

Interactions and regulation (reference wiring, genes placed by orthology)
TLR2 activates MYD88.
MYD88 activates IRAK4/IRAK1.
IRAK4/IRAK1 activates TAB1/TAB2.
NFKB1/RELA dissociates from NFKBIB/NFKBIA/NFKBIE.
NFKB1/RELA induces expression of TNF and IL6.
FAS activates FADD.
FADD activates CASP8.
CASP8 activates CASP3 and BID.
BID activates BAX/BAK1.
BAX/BAK1 indirectly activates 120224242 [CYC] group (120224242 [CYC], 120232774 [CYC], 120233433 [CYC], 120221184 [CYC], 120221556 [CYC], 120230330 [CYC], 120231297 [CYC], 120236951 [CYC], 120247050 [CYC]).
120224242 [CYC] group activates APAF1.
APAF1 activates CASP9.
CASP9 activates CASP3.
EIF2AK2 activates FADD.
RIGI activates MAVS.
MAVS activates the complex of TRAF6 + MAP3K7 + TAB1/TAB2 and TRAF3.
The complex of TRAF6 + MAP3K7 + TAB1/TAB2 activates CHUK/IKBKB/IKBKG by phosphorylation.
CHUK/IKBKB/IKBKG phosphorylates NFKBIB/NFKBIA/NFKBIE.
TRAF3 activates the complex of TBK1 + IKBKE.
The complex of TBK1 + IKBKE activates IRF7 and IRF3 by phosphorylation.
IRF3 induces expression of 120239878 [IFNA]/120223241 [IFNA]/120223242 [IFNA] and IFNB1.
IRF7 induces expression of 120239878 [IFNA]/120223241 [IFNA]/120223242 [IFNA] and IFNB1.
IFNB1 group (IFNB1, 120239878 [IFNA], 120223241 [IFNA], 120223242 [IFNA]) activates IFNAR1/IFNAR2.
IFNAR1/IFNAR2 activates JAK1 and TYK2.
JAK1 activates the complex of STAT1 + STAT2 + IRF9.
The complex of STAT1 + STAT2 + IRF9 induces expression of EIF2AK2, OAS2/120233460 [OAS]/120222964 [OAS], IRF7, CXCL10 and ISG15.
TYK2 activates the complex of STAT1 + STAT2 + IRF9.
The complex of TAP1/TAP2 + TAPBP binds the complex of PDIA3 + CALR/120243718 [CALR].
The complex of PDIA3 + CALR/120243718 [CALR] binds 120226363 [MHC1] group (120226363 [MHC1], 120221878 [MHC1], 120221918 [MHC1], 120222660 [MHC1]).
120226363 [MHC1] group binds B2M.
The complex of SIN3A + SAP30/SAP30L + CIRSR + NCOR2 + HDAC2/HDAC1 inhibits RBPJ/RBPJL.
RBPJ/RBPJL induces expression of CR2, HES1, FCER2, RUNX3 and MYC.
USP7 activates TP53.
TP53 induces expression of CDKN1A, GADD45A/GADD45G/GADD45B, BAX, BAK1, DDB2 and POLK.
TRAF3/TRAF5 indirectly activates PIK3CD group (PIK3CD, PIK3CB, PIK3CA, PIK3R1, PIK3R2, 120247089 [PIK3R1_2_3]) and MAP3K14.
MAP3K14 activates CHUK by phosphorylation.
CHUK activates RELB/NFKB2 by phosphorylation.
RELB/NFKB2 induces expression of FCER2, ENTPD3/ENTPD8/ENTPD1, CD40, CD44, ITGAL, CD58, ICAM1, VIM, TNFAIP3 and BCL2.
PIK3CD group activates Phosphatidylinositol-3,4,5-trisphosphate.
Phosphatidylinositol-3,4,5-trisphosphate activates AKT3/AKT2/AKT1.
NFKB1/RELA induces expression of FCER2, ENTPD3/ENTPD8/ENTPD1, CD40, CD44, ITGAL, CD58, ICAM1, VIM, TNFAIP3 and BCL2.
MDM2/120234269 [MDM2] inhibits TP53 by ubiquitination.
TRADD indirectly activates MAP3K14.
TRADD activates the complex of TRAF6 + TAB1/TAB2 + MAP3K7 and the complex of TRAF2 + RIPK1.
The complex of TRAF2 + RIPK1 activates MAP2K3/MAP2K6.
MAP2K3/MAP2K6 activates MAPK14 group (MAPK14, MAPK13, MAPK12, MAPK11) by phosphorylation.
MAPK14 group activates JUN by phosphorylation.
JUN induces expression of FCER2, ENTPD3/ENTPD8/ENTPD1, CD40, CD44, ITGAL, CD58, ICAM1, VIM, TNFAIP3 and BCL2.
MAP3K7 activates CHUK/IKBKB/IKBKG and MAP2K4/MAP2K7 by phosphorylation.
MAP2K4/MAP2K7 activates MAPK10/MAPK8/MAPK9 by phosphorylation.
MAPK10/MAPK8/MAPK9 activates JUN by phosphorylation.
NEDD4 inhibits LYN and SYK by ubiquitination.
SYK activates PIK3CD group.
PIK3CD group activates RAC1.
LYN activates PIK3CD group.
JAK3 activates the complex of STAT1 + STAT3.
SKP2 inhibits CDKN1B by ubiquitination.
CDKN1B inhibits the complex of CDK4/CDK6 + CCND1/CCND2/CCND3 and the complex of CDK2 + CCNA2 group (CCNA2, CCNA1, CCNE2, CCNE1).
The complex of CDK2 + CCNA2 group phosphorylates RB1.
RB1 dissociates from E2F1/E2F2/E2F3.
The complex of CDK4/CDK6 + CCND1/CCND2/CCND3 phosphorylates RB1.
CDKN1A inhibits the complex of CDK4/CDK6 + CCND1/CCND2/CCND3 and the complex of CDK2 + CCNA2 group.
SKP2 activates RB1 by ubiquitination.
LYN activates the complex of BTK + BLNK.
LYN indirectly activates LYN.
The complex of BTK + BLNK activates PLCG2.
PLCG2 activates D-myo-Inositol 1,4,5-trisphosphate.
SYK activates the complex of BTK + BLNK.
SYK indirectly activates SYK.

Genes
CR2 (120230487): complement receptor type 2 [K04012]
CD19 (120242187): B-lymphocyte antigen CD19 [K06465]
120238142: HLA class II histocompatibility antigen, DO beta chain isoform X1 [K06752]
120238167: DLA class II histocompatibility antigen, DR-1 beta chain-like [K06752]
120238168: DLA class II histocompatibility antigen, DR-1 beta chain-like [K06752]
120238173: HLA class II histocompatibility antigen, DP beta 1 chain [K06752]
120238174: LOW QUALITY PROTEIN: HLA class II histocompatibility antigen, DR alpha chain-like [K06752]
120238191: LOW QUALITY PROTEIN: HLA class II histocompatibility antigen, DQ alpha 2 chain-like [K06752]
120238197: HLA class II histocompatibility antigen, DO alpha chain [K06752]
120238202: HLA class II histocompatibility antigen, DM beta chain [K06752]
120238203: HLA class II histocompatibility antigen, DM alpha chain [K06752]
120238214: HLA class II histocompatibility antigen, DR alpha chain [K06752]
120238217: SLA class II histocompatibility antigen, DQ haplotype C beta chain [K06752]
TLR2 (120233209): toll-like receptor 2 isoform X1 [K10159]
MYD88 (120235110): myeloid differentiation primary response protein MyD88 [K04729]
IRAK4 (120246010): interleukin-1 receptor-associated kinase 4 isoform X1 [K04733; EC 2.7.11.1]
IRAK1 (120221716): interleukin-1 receptor-associated kinase 1 isoform X1 [K04730; EC 2.7.11.1]
TRAF6 (120232555): TNF receptor-associated factor 6 [K03175; EC 2.3.2.27]
TAB1 (120233644): TGF-beta-activated kinase 1 and MAP3K7-binding protein 1 [K04403]
TAB2 (120237570): TGF-beta-activated kinase 1 and MAP3K7-binding protein 2 [K04404]
MAP3K7 (120231881): mitogen-activated protein kinase kinase kinase 7 isoform X1 [K04427; EC 2.7.11.25]
CHUK (120243217): inhibitor of nuclear factor kappa-B kinase subunit alpha isoform X1 [K04467; EC 2.7.11.10]
IKBKB (120233999): inhibitor of nuclear factor kappa-B kinase subunit beta [K07209; EC 2.7.11.10]
IKBKG (120226622): NF-kappa-B essential modulator [K07210]
NFKBIA (120248609): NF-kappa-B inhibitor alpha [K04734]
NFKB1 (120222817): nuclear factor NF-kappa-B p105 subunit isoform X1 [K02580]
RELA (120240185): transcription factor p65 [K04735]
TNF (120221913): tumor necrosis factor [K03156]
IL6 (120236228): interleukin-6 isoform X1 [K05405]
RIGI (120241719): antiviral innate immune response receptor RIG-I isoform X1 [K12646; EC 5.6.2.6]
MAVS (120225772): mitochondrial antiviral-signaling protein isoform X1 [K12648]
TRAF3 (120244583): TNF receptor-associated factor 3 isoform X1 [K03174]
TBK1 (120233179): serine/threonine-protein kinase TBK1 isoform X1 [K05410; EC 2.7.11.10]
IKBKE (120228866): inhibitor of nuclear factor kappa-B kinase subunit epsilon isoform X1 [K07211; EC 2.7.11.10]
IRF7 (120223400): interferon regulatory factor 7 [K09447]
IRF3 (120244065): interferon regulatory factor 3 [K05411]
120239878: interferon alpha-like [K05414]
120223241: interferon alpha-like [K05414]
120223242: interferon alpha-like [K05414]
IFNB1 (120239877): interferon beta [K05415]
IFNAR1 (120229314): interferon alpha/beta receptor 1 [K05130]
IFNAR2 (120229615): interferon alpha/beta receptor 2 [K05131]
JAK1 (120232606): tyrosine-protein kinase JAK1 [K11217; EC 2.7.10.2]
TYK2 (120244482): non-receptor tyrosine-protein kinase TYK2 isoform X1 [K11219; EC 2.7.10.2]
STAT1 (120233455): signal transducer and activator of transcription 1-alpha/beta [K11220]
STAT2 (120219936): signal transducer and activator of transcription 2 isoform X1 [K11221]
IRF9 (120247003): interferon regulatory factor 9 isoform X1 [K04693]
EIF2AK2 (120248750): LOW QUALITY PROTEIN: interferon-induced, double-stranded RNA-activated protein kinase [K16195; EC 2.7.11.1]
OAS2 (120233382): LOW QUALITY PROTEIN: 2'-5'-oligoadenylate synthase 2 [K14216; EC 2.7.7.84]
120233460: 2'-5'-oligoadenylate synthase 1-like [K14216; EC 2.7.7.84]
120222964: 2'-5'-oligoadenylate synthase 3-like [K14216; EC 2.7.7.84]
CXCL10 (120231068): C-X-C motif chemokine 10 [K12671]
ISG15 (120242560): ubiquitin-like protein ISG15 [K12159]
FAS (120223778): tumor necrosis factor receptor superfamily member 6 [K04390]
FADD (120233869): FAS-associated death domain protein [K02373]
CASP8 (120220675): caspase-8 [K04398; EC 3.4.22.61]
BID (120243781): BH3-interacting domain death agonist isoform X1 [K04726]
BCL2L11 (120231559): bcl-2-like protein 11 isoform X1 [K16341]
BCL2 (120245032): apoptosis regulator Bcl-2 [K02161]
BAX (120243716): apoptosis regulator BAX isoform X1 [K02159]
BAK1 (120238211): bcl-2 homologous antagonist/killer isoform X1 [K14021]
120224242: cytochrome c [K08738]
120232774: cytochrome c [K08738]
120233433: cytochrome c [K08738]
120221184: cytochrome c [K08738]
120221556: cytochrome c [K08738]
120230330: cytochrome c [K08738]
120231297: cytochrome c [K08738]
120236951: cytochrome c [K08738]
120247050: cytochrome c [K08738]
APAF1 (120225026): apoptotic protease-activating factor 1 isoform X1 [K02084]
CASP9 (120229837): caspase-9 isoform X1 [K04399; EC 3.4.22.62]
CASP3 (120246375): caspase-3 isoform X1 [K02187; EC 3.4.22.56]
CD3E (120229941): T-cell surface glycoprotein CD3 epsilon chain [K06451]
CD3G (120229957): T-cell surface glycoprotein CD3 gamma chain [K06452]
CD3D (120229959): T-cell surface glycoprotein CD3 delta chain [K06450]
CD247 (120238260): T-cell surface glycoprotein CD3 zeta chain isoform X1 [K06453]
PSMC2 (120236351): 26S proteasome regulatory subunit 7 [K03061]
PSMC1 (120232093): 26S proteasome regulatory subunit 4 [K03062]
120219760: 26S proteasome regulatory subunit T2 [K03062]
120221742: 26S proteasome regulatory subunit T2 [K03062]
120236583: 26S proteasome regulatory subunit T2 [K03062]
120248557: 26S proteasome regulatory subunit T2 [K03062]
PSMC4 (120243615): 26S proteasome regulatory subunit 6B [K03063]
PSMC6 (120237268): 26S proteasome regulatory subunit 10B isoform X1 [K03064]
PSMC3 (120228452): 26S proteasome regulatory subunit 6A [K03065]
PSMC5 (120234188): 26S proteasome regulatory subunit 8 isoform X1 [K03066]
PSMD2 (120238111): 26S proteasome non-ATPase regulatory subunit 2 [K03028]
PSMD1 (120233353): 26S proteasome non-ATPase regulatory subunit 1 [K03032]
PSMD3 (120229077): 26S proteasome non-ATPase regulatory subunit 3 [K03033]
PSMD12 (120234192): 26S proteasome non-ATPase regulatory subunit 12 [K03035]
120249015: 26S proteasome regulatory subunit N5 [K03035]
PSMD11 (120245843): 26S proteasome non-ATPase regulatory subunit 11 [K03036]
PSMD6 (120236954): 26S proteasome non-ATPase regulatory subunit 6 [K03037]
PSMD7 (120225099): 26S proteasome non-ATPase regulatory subunit 7 [K03038]
PSMD13 (120223420): 26S proteasome non-ATPase regulatory subunit 13 [K03039]
PSMD4 (120241304): 26S proteasome non-ATPase regulatory subunit 4 [K03029]
PSMD14 (120246116): 26S proteasome non-ATPase regulatory subunit 14 isoform X1 [K03030]
PSMD8 (120220629): 26S proteasome non-ATPase regulatory subunit 8 [K03031]
ADRM1 (120234954): proteasomal ubiquitin receptor ADRM1 [K06691]
SEM1 (120240916): LOW QUALITY PROTEIN: 26S proteasome complex subunit SEM1 [K10881]
TAP1 (120238159): antigen peptide transporter 1 [K05653; EC 7.4.2.14]
TAP2 (120238160): antigen peptide transporter 2 [K05654; EC 7.4.2.14]
TAPBP (120238209): tapasin [K08058]
PDIA3 (120232197): protein disulfide-isomerase A3 [K08056; EC 5.3.4.1]
120243718: LOW QUALITY PROTEIN: calreticulin-like [K08057]
CALR (120245285): calreticulin [K08057]
120226363: H-2 class I histocompatibility antigen, Q10 alpha chain-like [K06751]
120221878: DLA class I histocompatibility antigen, A9/A9 alpha chain-like [K06751]
120221918: BOLA class I histocompatibility antigen, alpha chain BL3-7-like isoform X1 [K06751]
120222660: class I histocompatibility antigen, Gogo-B*0101 alpha chain-like [K06751]
B2M (120243816): beta-2-microglobulin [K08055]
SNW1 (120231947): SNW domain-containing protein 1 isoform X1 [K06063]
SIN3A (120235748): paired amphipathic helix protein Sin3a isoform X1 [K11644]
HDAC2 (120243735): LOW QUALITY PROTEIN: histone deacetylase 2 [K06067; EC 3.5.1.98]
HDAC1 (120231446): histone deacetylase 1 isoform X1 [K06067; EC 3.5.1.98]
NCOR2 (120237868): nuclear receptor corepressor 2 isoform X1 [K06065]
SAP30 (120239132): histone deacetylase complex subunit SAP30 [K19202]
SAP30L (120248987): histone deacetylase complex subunit SAP30L [K19202]
CIRSR (120236398): corepressor interacting with RBPJ 1 [K06066]
RBPJ (120234700): recombining binding protein suppressor of hairless isoform X1 [K06053]
RBPJL (120242629): recombining binding protein suppressor of hairless-like protein [K06053]
HES1 (120230662): transcription factor HES-1 [K06054]
FCER2 (120244861): low affinity immunoglobulin epsilon Fc receptor isoform X1 [K06468]
RUNX3 (120230608): runt-related transcription factor 3 [K09279]
MYC (120240874): myc proto-oncogene protein [K04377]
USP7 (120239827): ubiquitin carboxyl-terminal hydrolase 7 isoform X1 [K11838; EC 3.4.19.12]
120234269: LOW QUALITY PROTEIN: E3 ubiquitin-protein ligase Mdm2-like [K06643; EC 2.3.2.27]
MDM2 (120240795): E3 ubiquitin-protein ligase Mdm2 isoform X1 [K06643; EC 2.3.2.27]
TP53 (120231386): cellular tumor antigen p53 isoform X1 [K04451]
CDKN1A (120233834): cyclin-dependent kinase inhibitor 1 [K06625]
GADD45A (120232638): growth arrest and DNA damage-inducible protein GADD45 alpha [K04402]
GADD45G (120237943): growth arrest and DNA damage-inducible protein GADD45 gamma [K04402]
GADD45B (120242325): growth arrest and DNA damage-inducible protein GADD45 beta [K04402]
DDB2 (120228475): DNA damage-binding protein 2 isoform X1 [K10140]
POLK (120240722): DNA polymerase kappa isoform X1 [K03511; EC 2.7.7.7]
TRAF5 (120230541): TNF receptor-associated factor 5 isoform X1 [K09849]
PIK3CD (120233608): phosphatidylinositol 4,5-bisphosphate 3-kinase catalytic subunit delta isoform isoform X1 [K00922; EC 2.7.1.153]
PIK3CB (120220979): phosphatidylinositol 4,5-bisphosphate 3-kinase catalytic subunit beta isoform [K00922; EC 2.7.1.153]
PIK3CA (120246696): phosphatidylinositol 4,5-bisphosphate 3-kinase catalytic subunit alpha isoform [K00922; EC 2.7.1.153]
PIK3R1 (120219997): phosphatidylinositol 3-kinase regulatory subunit alpha isoform X1 [K02649]
PIK3R2 (120239233): phosphatidylinositol 3-kinase regulatory subunit beta [K02649]
120247089: phosphoinositide-3-kinase regulatory subunit alpha/beta/delta [K02649]
AKT3 (120235277): RAC-gamma serine/threonine-protein kinase [K04456; EC 2.7.11.1]
AKT2 (120244696): RAC-beta serine/threonine-protein kinase [K04456; EC 2.7.11.1]
AKT1 (120247774): RAC-alpha serine/threonine-protein kinase [K04456; EC 2.7.11.1]
MAP3K14 (120222278): mitogen-activated protein kinase kinase kinase 14 [K04466; EC 2.7.11.25]
RELB (120242548): transcription factor RelB isoform X1 [K09253]
NFKB2 (120239622): nuclear factor NF-kappa-B p100 subunit [K04469]
TRADD (120223347): tumor necrosis factor receptor type 1-associated DEATH domain protein isoform X1 [K03171]
NFKBIB (120244615): NF-kappa-B inhibitor beta [K02581]
NFKBIE (120231261): NF-kappa-B inhibitor epsilon [K05872]
MAP2K4 (120231429): dual specificity mitogen-activated protein kinase kinase 4 isoform X1 [K04430; EC 2.7.12.2]
MAP2K7 (120244848): dual specificity mitogen-activated protein kinase kinase 7 isoform X1 [K04431; EC 2.7.12.2]
MAPK10 (120244180): mitogen-activated protein kinase 10 isoform X1 [K04440; EC 2.7.11.24]
MAPK8 (120232781): mitogen-activated protein kinase 8 isoform X1 [K04440; EC 2.7.11.24]
MAPK9 (120245677): mitogen-activated protein kinase 9 isoform X1 [K04440; EC 2.7.11.24]
TRAF2 (120226445): TNF receptor-associated factor 2 [K03173; EC 2.3.2.27]
RIPK1 (120241444): receptor-interacting serine/threonine-protein kinase 1 [K02861; EC 2.7.11.1]
MAP2K3 (120228759): dual specificity mitogen-activated protein kinase kinase 3 [K04432; EC 2.7.12.2]
MAP2K6 (120230246): dual specificity mitogen-activated protein kinase kinase 6 isoform X1 [K04433; EC 2.7.12.2]
MAPK14 (120233796): mitogen-activated protein kinase 14 isoform X1 [K04441; EC 2.7.11.24]
MAPK13 (120233829): mitogen-activated protein kinase 13 [K04441; EC 2.7.11.24]
MAPK12 (120234701): mitogen-activated protein kinase 12 [K04441; EC 2.7.11.24]
MAPK11 (120235253): mitogen-activated protein kinase 11 [K04441; EC 2.7.11.24]
JUN (120236252): transcription factor AP-1 [K04448]
ENTPD3 (120235101): ectonucleoside triphosphate diphosphohydrolase 3 isoform X1 [K01510; EC 3.6.1.5]
ENTPD8 (120222785): ectonucleoside triphosphate diphosphohydrolase 8 [K01510; EC 3.6.1.5]
ENTPD1 (120230583): ectonucleoside triphosphate diphosphohydrolase 1 isoform X1 [K01510; EC 3.6.1.5]
CD40 (120243315): tumor necrosis factor receptor superfamily member 5 [K03160]
CD44 (120232548): CD44 antigen isoform X1 [K06256]
ITGAL (120242213): integrin alpha-L isoform X1 [K05718]
CD58 (120238785): lymphocyte function-associated antigen 3 isoform X1 [K06492]
ICAM1 (120244477): intercellular adhesion molecule 1 [K06490]
VIM (120240973): vimentin [K07606]
TNFAIP3 (120239375): tumor necrosis factor alpha-induced protein 3 [K11859; EC 3.4.19.12]
JAK3 (120239234): tyrosine-protein kinase JAK3 [K11218; EC 2.7.10.2]
STAT3 (120248434): signal transducer and activator of transcription 3 isoform X1 [K04692]
LYN (120222462): tyrosine-protein kinase Lyn isoform X1 [K05854; EC 2.7.10.2]
SYK (120237950): tyrosine-protein kinase SYK isoform X1 [K05855; EC 2.7.10.2]
NEDD4 (120219708): E3 ubiquitin-protein ligase NEDD4 isoform X1 [K10591; EC 2.3.2.26]
RAC1 (120227958): ras-related C3 botulinum toxin substrate 1 isoform X1 [K04392]
BTK (120220893): tyrosine-protein kinase BTK isoform X1 [K07370; EC 2.7.10.2]
BLNK (120230555): B-cell linker protein isoform X1 [K07371]
PLCG2 (120228197): 1-phosphatidylinositol 4,5-bisphosphate phosphodiesterase gamma-2 [K05859; EC 3.1.4.11]
SKP2 (120244162): S-phase kinase-associated protein 2 [K03875]
CDKN1B (120236900): cyclin-dependent kinase inhibitor 1B [K06624]
CCND1 (120233874): G1/S-specific cyclin-D1 [K04503]
CCND2 (120247732): G1/S-specific cyclin-D2 [K10151]
CCND3 (120238692): G1/S-specific cyclin-D3 isoform X1 [K10152]
CDK4 (120248012): cyclin-dependent kinase 4 [K02089; EC 2.7.11.22]
CDK6 (120247482): cyclin-dependent kinase 6 [K02091; EC 2.7.11.22]
CCNA2 (120238030): cyclin-A2 [K06627]
CCNA1 (120245010): cyclin-A1 [K06627]
CCNE2 (120219657): G1/S-specific cyclin-E2 [K06626]
CCNE1 (120231725): G1/S-specific cyclin-E1 [K06626]
CDK2 (120219963): cyclin-dependent kinase 2 isoform X1 [K02206; EC 2.7.11.22]
RB1 (120220837): retinoblastoma-associated protein [K06618]
E2F1 (120242807): transcription factor E2F1 [K17454]
E2F2 (120232903): transcription factor E2F2 [K09389]
E2F3 (120235248): transcription factor E2F3 isoform X1 [K06620]

Compounds on the reference map, across all species
Calcium cation; D-myo-Inositol 1,4,5-trisphosphate; Phosphatidylinositol-3,4,5-trisphosphate

Related pathways
Proteasome; MAPK signaling pathway; Calcium signaling pathway; NF-kappa B signaling pathway; Cell cycle; p53 signaling pathway; Apoptosis; Antigen processing and presentation; Toll-like receptor signaling pathway; RIG-I-like receptor signaling pathway; JAK-STAT signaling pathway; B cell receptor signaling pathway
